Selenocompound metabolism in Aeromicrobium phoceense
Subsystem of 2754045.3 (emmamglass/ProbioticsAndWomensHealth), a genome-scale metabolic model of Aeromicrobium phoceense. It holds 6 reactions and 28 genes.
The model file names no subsystems; reactions are grouped by the subsystem or pathway that their identifiers have in BiGG, VMH, KEGG or MetaCyc, so a group may be only a fragment of its pathway.
The model names genes by KEGG entries, such as gln:F1C58_14940. These are probably homologs, not this organism's own genes.

reaction | equation | compartment | EC | gene rule | PMID
rxn23129_c: ATP:selenate adenylyltransferase | Selenate + ATP <=> PPi + Adenylylselenate | cytosol | 2.7.7.4 | gln:F1C58_14940 or gcr:GcLGCM259_1185 or nca:Noca_4205 or dvn:HQ394_03370 or gln:F1C58_14945 or rpc:RPC_4017 or fpla:A4U99_03100 or nio:NITINOP_1277 or xau:Xaut_1400 or met:M446_5479 or rpd:RPD_1153 or cdq:BOQ54_18705 | -
rxn32752_c: Hydrogen selenide:NADP+ oxidoreductase | Selenite + 3 NADPH + 4 H+ <=> Selenide + 3 H2O + 3 NADP | cytosol | 1.8.1.-, 1.8.1.9 | aer:AERYTH_17180 or goq:ACH46_10195 or fll:EI427_00450 or cceu:CBR64_10230 or mgi:Mflv_0987 or ddl:Desdi_0852 or arl:AFL94_09300 or nad:NCTC11293_04798 or pof:GS400_11085 or sls:SLINC_3662 or leif:HF024_08860 | -
rxn27531_c: Selenide,Water Dikinase | H2O + ATP + Selenide <=> Selenophosphate + Phosphate + AMP + H+ | cytosol | 2.7.9.3 | mari:ACP86_20995 | -
rxn16213_c: methaneselenol:NADP+ oxidoreductase | Methylselenic acid + 2 NADPH + 3 H+ <=> Methaneselenol + 2 H2O + 2 NADP | cytosol | 1.8.1.9 | aer:AERYTH_17180 or goq:ACH46_10195 or fll:EI427_00450 or cceu:CBR64_10230 or mgi:Mflv_0987 or ddl:Desdi_0852 or arl:AFL94_09300 or nad:NCTC11293_04798 or pof:GS400_11085 or sls:SLINC_3662 or leif:HF024_08860 | -
rxn16206_c: 5-methyltetrahydropteroyltri-L-glutamate:L-selenohomocysteine Se-methyltransferase | Selenohomocysteine + 5-Methyltetrahydropteroyltri-L-glutamate <=> Selenomethionine + Tetrahydropteroyltri-L-glutamate | cytosol | 2.1.1.13, 2.1.1.14 | gry:D7I44_01340 or aer:AERYTH_09010 | -
rxn31264_c: O-phosphorylhomoserine phosphate-lyase (adding selenocysteine) | O-Phosphorylhomoserine + Selenocysteine <=> Selenocystathionine + Phosphate | cytosol | 2.5.1.48 | aef:GEV26_05975 or aer:AERYTH_10145 | -